# UTS2B
Organism: Sus scrofa

Receptors in cell-cell communication lists:
SSTR5: listed by ConnectomeDB2025; inferred from the human pair; PMID 31556942
UTS2R: listed by ConnectomeDB2025; inferred from the human pair; PMID 14550283